# Protein biosynthesis > ribosome biogenesis > small ribosomal subunit (SSU) > SSU processome > pre-40S ribosomal subunit nuclear assembly > UtpA module > assembly factor (UTP10)

Organism: Marchantia polymorpha
Source: MapMan bin assignment (PLAZA 5.0)

Genes assigned to this bin (1):
- Mapoly0043s0008

Identifier: 17.1.3.2.1.2.2
Parent bin: Protein biosynthesis > ribosome biogenesis > small ribosomal subunit (SSU) > SSU processome > pre-40S ribosomal subunit nuclear assembly > UtpA module
